Isopentenyl diphosphate biosynthesis via mevalonate pathway in Leucobacter massiliensis

Class: Isoprenoid biosynthesis. Proteins placed by automatic annotation (unreviewed entries).

Other members. Genes: B4915_06185 (A0A2S9QPB1), B4915_06175 (A0A2S9QPB2)
